# Alanine, aspartate and glutamate metabolism - Thalassiosira pseudonana
KEGG pathway tps00250
Organism: Thalassiosira pseudonana (Eukaryotes > Protists > Stramenopiles > Diatoms)
The steps and any description are KEGG's general ones. This genome's genes are matched to them by orthology.
Class: Metabolism > Amino acid metabolism

[Reactions]
  L-Glutamate <=> Ammonia + 2-Oxoglutarate. L-Glutamate + NAD+ + H2O <=> 2-Oxoglutarate + Ammonia + NADH + H+ (R00243, EC 1.4.1.2). Catalysed by glutamate dehydrogenase: THAPSDRAFT_268335.
  L-Glutamine + 2-Oxoglutarate => L-Glutamate. 2 L-Glutamate + NAD+ <=> L-Glutamine + 2-Oxoglutarate + NADH + H+ (R00093, EC 1.4.1.14). Catalysed by glutamate synthase (NADH): THAPSDRAFT_29861.
  L-Glutamate <=> Ammonia + 2-Oxoglutarate. L-Glutamate + NADP+ + H2O <=> 2-Oxoglutarate + Ammonia + NADPH + H+ (R00248, EC 1.4.1.13, 1.4.1.4). Catalysed by glutamate dehydrogenase (NADP+): GDH_2 (THAPSDRAFT_26192), GDH_1 (THAPSDRAFT_38359); glutamate synthase (NADPH) small chain: gltD (THAPSDRAFT_269160).
  L-Glutamine + 2-Oxoglutarate => L-Glutamate. 2 L-Glutamate + NADP+ <=> L-Glutamine + 2-Oxoglutarate + NADPH + H+ (R00114, EC 1.4.1.13). Catalysed by glutamate synthase (NADPH) small chain: gltD.
  L-Glutamate => L-Glutamine. ATP + L-Glutamate + Ammonia <=> ADP + Orthophosphate + L-Glutamine (R00253, EC 6.3.1.2). Catalysed by glutamine synthetase: GLNA (THAPSDRAFT_26051), GLNN (THAPSDRAFT_270138).
  Ammonia => Carbamoyl phosphate. 2 ATP + Ammonia + CO2 + H2O <=> 2 ADP + Orthophosphate + Carbamoyl phosphate (R00149, EC 6.3.4.16). Catalysed by carbamoyl-phosphate synthase (ammonia): THAPSDRAFT_40323.
  L-Glutamine => D-Glucosamine 6-phosphate. L-Glutamine + D-Fructose 6-phosphate <=> L-Glutamate + D-Glucosamine 6-phosphate (R00768, EC 2.6.1.16). Catalysed by glutamine---fructose-6-phosphate transaminase (isomerizing): GFA_2 (THAPSDRAFT_10567), GFA_1 (THAPSDRAFT_24521), THAPSDRAFT_39696, THAPSDRAFT_8952.
  (S)-1-Pyrroline-5-carboxylate <=> L-Glutamate. (S)-1-Pyrroline-5-carboxylate + NAD+ + 2 H2O <=> L-Glutamate + NADH + H+ (R00707, EC 1.2.1.88). Catalysed by 1-pyrroline-5-carboxylate dehydrogenase: ALD2 (THAPS_38066).
  (S)-1-Pyrroline-5-carboxylate <=> L-Glutamate. (S)-1-Pyrroline-5-carboxylate + NADP+ + 2 H2O <=> L-Glutamate + NADPH + H+ (R00708, EC 1.2.1.88). Catalysed by 1-pyrroline-5-carboxylate dehydrogenase: ALD2.
  L-Alanine <=> Pyruvate. L-Alanine + 2-Oxoglutarate <=> Pyruvate + L-Glutamate (R00258, EC 2.6.1.2). Catalysed by alanine transaminase: ALAT_1 (THAPSDRAFT_412), ALAT_2 (THAPS_35402).
  L-Aspartate <=> Oxaloacetate. L-Aspartate + 2-Oxoglutarate <=> Oxaloacetate + L-Glutamate (R00355, EC 2.6.1.1). Catalysed by aspartate aminotransferase, mitochondrial: AAT2 (THAPSDRAFT_31424), AAT1_2 (THAPS_269248).
  L-Aspartate => L-Asparagine. ATP + L-Aspartate + Ammonia <=> AMP + Diphosphate + L-Asparagine (R00483, EC 6.3.1.1). Catalysed by aspartate--ammonia ligase: ASA (THAPSDRAFT_24816).
  L-Asparagine => L-Aspartate. L-Asparagine + H2O <=> L-Aspartate + Ammonia (R00485, EC 3.5.1.1). Catalysed by L-asparaginase: THAPS_7120.
  N-Acetyl-L-aspartate => L-Aspartate. N-Acetyl-L-aspartate + H2O <=> Acetate + L-Aspartate (R00488, EC 3.5.1.15). Catalysed by aspartoacylase: THAPSDRAFT_264717.
  L-Aspartate <=> L-Asparagine. ATP + L-Aspartate + L-Glutamine + H2O <=> AMP + Diphosphate + L-Asparagine + L-Glutamate (R00578, EC 6.3.5.4). Catalysed by asparagine synthase (glutamine-hydrolysing): ANS1 (THAPSDRAFT_268718).
  L-Aspartate => N6-(1,2-Dicarboxyethyl)-AMP. GTP + IMP + L-Aspartate <=> GDP + Orthophosphate + N6-(1,2-Dicarboxyethyl)-AMP (R01135, EC 6.3.4.4). Catalysed by adenylosuccinate synthase: PURA (THAPSDRAFT_41778).
  N6-(1,2-Dicarboxyethyl)-AMP => Fumarate. N6-(1,2-Dicarboxyethyl)-AMP <=> Fumarate + AMP (R01083, EC 4.3.2.2). Catalysed by adenylosuccinate lyase: ADL (THAPSDRAFT_bd1515).
  L-Aspartate => N-(L-Arginino)succinate. ATP + L-Citrulline + L-Aspartate <=> AMP + Diphosphate + N-(L-Arginino)succinate (R01954, EC 6.3.4.5). Catalysed by argininosuccinate synthase: ASSY (THAPS_42719).
  N-(L-Arginino)succinate => Fumarate. N-(L-Arginino)succinate <=> Fumarate + L-Arginine (R01086, EC 4.3.2.1). Catalysed by argininosuccinate lyase: ASL (THAPSDRAFT_29075).
